Acetyl-CoA biosynthesis in Prevotella aff. ruminicola Tc2-24

Class: Metabolic intermediate biosynthesis. Proteins placed by automatic annotation (unreviewed entries).

Sub-pathway: acetyl-CoA from acetate
Step 1 of 2: acetate kinase (EC 2.7.2.1). Genes: ackA (SAMN04487850_2473, A0A1I0QKC3)
  acetate + ATP = acetyl phosphate + ADP [RHEA:11352]
